Phosphatidylglycerol biosynthesis in Comamonas serinivorans

Class: Phospholipid metabolism. Proteins placed by automatic annotation (unreviewed entries).

Sub-pathway: phosphatidylglycerol from CDP-diacylglycerol
Step 2 of 2: phosphatidylglycerophosphatase (EC 3.1.3.27). Genes: CCO03_00130 (A0A1Y0ETG8)
  a 1,2-diacyl-sn-glycero-3-phospho-(1'-sn-glycero-3'-phosphate) + H2O = a 1,2-diacyl-sn-glycero-3-phospho-(1'-sn-glycerol) + phosphate [RHEA:33751]
